Organism: Toxocara canis. Proteins placed by automatic annotation (unreviewed entries).

Other members. Genes: HMT-1 (Tcan_17659, A0A0B2UNN2), nos-1 (Tcan_04411, A0A0B2VZW4), A0A183V696

Pathway: L-methionine biosynthesis via de novo pathway (amino-acid biosynthesis) in Toxocara canis.
